One subsystem of Path2Models BMID000000142229, a genome-scale metabolic model of Marinobacter sp. BSs20148: 12 reactions and 16 genes.
The model assigns no subsystems; reactions are grouped by the KEGG pathway of their KEGG reaction, so a group may be only a fragment of its pathway. Arrows are two-way because the pipeline did not curate directions.

- H(+) + NADH(2-) + (2E)-Octadecenoyl-[acp] <-> Octadecanoyl-[acyl-carrier protein] + NAD(+) in the intracellular. R07765 (EC 1.3.1.93), encoded by MRBBS_2113. KEGG R07765.
- Oleoyl-[acyl-carrier protein] + 2 H2O + an oxidized electron acceptor <-> Octadecanoyl-[acyl-carrier protein] + AH2 + dioxygen in the intracellular. Acyl-[acyl-carrier-protein],hydrogen-donor:oxygen oxidoreductase (EC 1.14.19.2), encoded by MRBBS_2071. KEGG R03370.
- 2 H(+) + 2 ferrocytochrome b5 + stearoyl-CoA(4-) + dioxygen <-> 2 ferricytochrome b5 + 2 H2O + oleoyl-CoA(4-) in the intracellular. steroyl-CoA,hydrogen-donor:oxygen oxidoreductase (EC 1.14.19.1), encoded by MRBBS_2071. KEGG R02222.
- H2O + oleoyl-CoA(4-) <-> H(+) + CoA + oleate in the intracellular. Oleoyl-CoA hydrolase (EC 3.1.2.-, 3.1.2.2, 3.1.2.20), encoded by MRBBS_3586 or MRBBS_1540. KEGG R08176.
- H2O + (2E)-Octadecenoyl-[acp] <-> 3-Hydroxyoctadecanoyl-[acp] in the intracellular. R07764 (EC 4.2.1.134), encoded by MRBBS_1165. KEGG R07764.
- H(+) + 3-Oxostearoyl-[acp] + NADPH <-> 3-Hydroxyoctadecanoyl-[acp] + NADP(+) in the intracellular. R07763 (EC 1.1.1.100), encoded by MRBBS_0959 or MRBBS_0973 or MRBBS_1362 or MRBBS_2462 or MRBBS_2998 or MRBBS_3737. KEGG R07763.
- H(+) + 3-oxooctadecanoyl-CoA(4-) + NADPH <-> 3-hydroxyoctadecanoyl-CoA(4-) + NADP(+) in the intracellular. R07759 (EC 1.1.1.-, 1.1.1.211, 1.1.1.330), encoded by MRBBS_0959 or MRBBS_0973 or MRBBS_1362 or MRBBS_2462 or MRBBS_2998 or MRBBS_3737. KEGG R07759.
- CO(2) + 3-Oxostearoyl-[acp] + holo-[acyl-carrier protein] <-> carboxyacetyl-[acyl-carrier protein] + palmitoyl-[acyl-carrier protein] in the intracellular. R07762 (EC 2.3.1.179, 2.3.1.199, 2.3.1.41), encoded by MRBBS_0831 or MRBBS_3203. KEGG R07762.
- H2O + (2E,6Z,9Z,12Z,15Z,18Z)-Tetracosahexa-2,6,9,12,15,18-enoyl-CoA <-> (6Z,9Z,12Z,15Z,18Z)-3-Hydroxytetracosapenta-6,9,12,15,18-enoyl-CoA in the intracellular. R07951 (EC 4.2.1.-), encoded by MRBBS_1699. KEGG R07951.
- H2O + palmitoyl-CoA <-> H(+) + palmitate + CoA in the intracellular. Palmitoyl-CoA hydrolase (EC 3.1.2.2, 3.1.2.22), encoded by MRBBS_3624 or MRBBS_3586 or MRBBS_1540 or MRBBS_2155. KEGG R01274.
- H2O + stearoyl-CoA(4-) <-> H(+) + CoA + stearate in the intracellular. Stearoyl-CoA hydrolase (EC 3.1.2.2, 3.1.2.20), encoded by MRBBS_3586 or MRBBS_1540. KEGG R08174.
- H2O + (2E,6Z,9Z,12Z,15Z,18Z,21Z)-Tetracosahepta-2,6,9,12,15,18,21-enoyl- CoA <-> (6Z,9Z,12Z,15Z,18Z,21Z)-3-Hydroxytetracosahexa-6,9,12,15,18,21- enoyl-CoA in the intracellular. R07935 (EC 4.2.1.-, 4.2.1.74), encoded by MRBBS_1699. KEGG R07935.

Subsystem: Biosynthesis of unsaturated fatty acids